Organism: Mus musculus (translated from human by orthology)
Evidence: text mining, prediction, high-throughput screens or automatic expansion of pathway diagrams; not curated as such by hand

Text-mined or predicted regulation:
1. Transcription factors without a cited paper, each regulates transcription of [this gene product]: Arnt, Cdx2, Cebpb, Cebpg, E2f7, Elf3, Eomes, Fosl2, Foxa2, Foxm1, Foxo1, Gata6, Gtf2b, Hif1a, Hnf1b, Irf1, Lhx2, Mafg, Mef2a, Nanog, Nfic, Nme2, Nr3c1, Onecut1, Otx2, Pax6, Pax8, Pou4f2, Pou5f1, Six2, Smad3, Spib, Tcf12, Tead4, Znf750 [ReMap, DoRothEA confidence D]; Cebpa, Ctcf, Egr1, Esr1, Ets1, Foxp1, Mitf, Prdm14, Runx1, Tal1, Tfap2c, Tp53 [PAZAR, DoRothEA confidence D]; Fos [ENCODE-distal, PAZAR, ReMap, DoRothEA confidence B]; Gata2, Stat1 [ENCODE-distal, PAZAR, DoRothEA confidence D]; Gata3, Sox2 [PAZAR, ReMap, DoRothEA confidence B]; Jun, Junb, Spi1, Yy1 [ENCODE-distal]; Jund, Mafk [ENCODE-distal, ReMap, DoRothEA confidence D]; Prox1, Twist1 [ARACNe-GTEx, ReMap, DoRothEA confidence C]; Zzz3 [ENCODE-proximal, ReMap, DoRothEA confidence D]

Target: Sema3a
Identifier: O08665
Protein name: Semaphorin-3A